FMN biosynthesis in Bradyrhizobium rifense

Class: Cofactor biosynthesis. Proteins placed by automatic annotation (unreviewed entries).

Sub-pathway: FMN from riboflavin (ATP route)
Step 1 of 1: riboflavin kinase (EC 2.7.1.26); FAD synthase (EC 2.7.7.2). Genes: FXB40_39300 (A0A5D3K1V6)
  riboflavin + ATP = FMN + ADP + H(+) [RHEA:14357]
  FMN + ATP + H(+) = FAD + diphosphate [RHEA:17237]
